Organism: Brevundimonas abyssalis TAR-001. Proteins placed by automatic annotation (unreviewed entries).

Member: 3-deoxy-8-phosphooctulonate synthase (EC 2.5.1.55). Genes: kdsA (MBEBAB_0181, A0A8E0NA58)
  D-arabinose 5-phosphate + phosphoenolpyruvate + H2O = 3-deoxy-alpha-D-manno-2-octulosonate-8-phosphate + phosphate [RHEA:14053]

Pathway: lipopolysaccharide biosynthesis (bacterial outer membrane biogenesis) in Brevundimonas abyssalis TAR-001.
